# Protein modification > phosphorylation > STE protein kinase superfamily > protein kinase (MAP4K)

Organism: Selaginella moellendorffii
Source: MapMan bin assignment (PLAZA 5.0)

Genes assigned to this bin (5):
SMO169G0133, SMO351G0517, SMO116G0224, SMO134G0223, SMO356G0010

Identifier: 18.4.2.3
Parent bin: Protein modification > phosphorylation > STE protein kinase superfamily
